Protein modification > phosphorylation > protein kinase (SCY1)
Allium sativum, MapMan bin assignment (PLAZA 5.0)

Identifier: 18.4.15
Parent bin: Protein modification > phosphorylation

Genes assigned to this bin (1):
- Asa6G06209
